Citrate cycle (TCA cycle) - Photorhabdus akhurstii
KEGG pathway pakh00020
Organism: Photorhabdus akhurstii (Prokaryotes > Bacteria > Enterobacteria > Photorhabdus)
Projected from a reference pathway through KEGG orthologs, so not all of it need apply to this organism.
Class: Metabolism > Carbohydrate metabolism

## Citrate cycle (TCA cycle, Krebs cycle) (module M00009, complete in this genome)
(1) Acetyl-CoA + Oxaloacetate <=> Citrate. Citrate + CoA <=> Acetyl-CoA + H2O + Oxaloacetate (R00351, EC 2.3.3.1, 2.3.3.5). Catalysed by citrate synthase: B0X70_07315, B0X70_16175; 2-methylcitrate synthase: B0X70_17885.
(2) Citrate <=> Isocitrate. Citrate <=> cis-Aconitate + H2O (R01325, EC 4.2.1.3). Catalysed by aconitate hydratase 2 / 2-methylisocitrate dehydratase: B0X70_18240; aconitate hydratase A / 2-methylisocitrate dehydratase: B0X70_12390. Then: Isocitrate <=> cis-Aconitate + H2O (R01900, EC 4.2.1.3). Catalysed by aconitate hydratase 2 / 2-methylisocitrate dehydratase: B0X70_18240; aconitate hydratase A / 2-methylisocitrate dehydratase: B0X70_12390. Alternatively: Citrate <=> Isocitrate (R01324, EC 4.2.1.3). Catalysed by aconitate hydratase 2 / 2-methylisocitrate dehydratase: B0X70_18240; aconitate hydratase A / 2-methylisocitrate dehydratase: B0X70_12390.
(3) Isocitrate => 2-Oxoglutarate. Isocitrate + NADP+ <=> Oxalosuccinate + NADPH + H+ (R01899, EC 1.1.1.42). Catalysed by isocitrate dehydrogenase: B0X70_14280. Then: Oxalosuccinate <=> 2-Oxoglutarate + CO2 (R00268, EC 1.1.1.42). Catalysed by isocitrate dehydrogenase: B0X70_14280. Alternatively: Isocitrate + NADP+ <=> 2-Oxoglutarate + CO2 + NADPH + H+ (R00267, EC 1.1.1.42). Catalysed by isocitrate dehydrogenase: B0X70_14280.
(4) 2-Oxoglutarate + Enzyme N6-(lipoyl)lysine => [Dihydrolipoyllysine-residue succinyltransferase] S-succinyldihydrolipoyllysine. 2-Oxoglutarate + Thiamin diphosphate <=> 3-Carboxy-1-hydroxypropyl-ThPP + CO2 (R00621, EC 1.2.4.2). Catalysed by 2-oxoglutarate dehydrogenase E1 component: B0X70_07340. Then: 3-Carboxy-1-hydroxypropyl-ThPP + Enzyme N6-(lipoyl)lysine <=> [Dihydrolipoyllysine-residue succinyltransferase] S-succinyldihydrolipoyllysine + Thiamin diphosphate (R03316, EC 1.2.4.2). Catalysed by 2-oxoglutarate dehydrogenase E1 component: B0X70_07340. Alternatively: 2-Oxoglutarate + Enzyme N6-(lipoyl)lysine <=> [Dihydrolipoyllysine-residue succinyltransferase] S-succinyldihydrolipoyllysine + CO2 (R01700, EC 1.2.4.2). Catalysed by 2-oxoglutarate dehydrogenase E1 component: B0X70_07340.
(5) [Dihydrolipoyllysine-residue succinyltransferase] S-succinyldihydrolipoyllysine <=> Succinyl-CoA + Enzyme N6-(dihydrolipoyl)lysine. Succinyl-CoA + Enzyme N6-(dihydrolipoyl)lysine <=> CoA + [Dihydrolipoyllysine-residue succinyltransferase] S-succinyldihydrolipoyllysine (R02570, EC 2.3.1.61). Catalysed by 2-oxoglutarate dehydrogenase E2 component (dihydrolipoamide succinyltransferase): B0X70_07345.
(6) Enzyme N6-(dihydrolipoyl)lysine <=> Enzyme N6-(lipoyl)lysine. Enzyme N6-(dihydrolipoyl)lysine + NAD+ <=> Enzyme N6-(lipoyl)lysine + NADH + H+ (R07618, EC 1.8.1.4). Catalysed by dihydrolipoyl dehydrogenase: B0X70_18245.
(7) Succinyl-CoA <=> Succinate. ATP + Succinate + CoA <=> ADP + Orthophosphate + Succinyl-CoA (R00405, EC 6.2.1.5). Catalysed by succinyl-CoA synthetase alpha subunit: B0X70_07355; succinyl-CoA synthetase beta subunit: B0X70_07350.
(8) Succinate <=> Fumarate. Quinone + Succinate <=> Hydroquinone + Fumarate (R02164, EC 1.3.5.1). Catalysed by succinate dehydrogenase flavoprotein subunit: B0X70_07330; succinate dehydrogenase iron-sulfur subunit: sdhB (B0X70_07335); succinate dehydrogenase cytochrome b subunit: B0X70_07320; succinate dehydrogenase membrane anchor subunit: B0X70_07325; succinate dehydrogenase flavoprotein subunit: B0X70_20965; succinate dehydrogenase iron-sulfur subunit: B0X70_20970; succinate dehydrogenase subunit C: B0X70_20975.
(9) Fumarate <=> (S)-Malate. (S)-Malate <=> Fumarate + H2O (R01082, EC 4.2.1.2). Catalysed by fumarate hydratase, class II: B0X70_12135.
(10) (S)-Malate <=> Oxaloacetate. (S)-Malate + NAD+ <=> Oxaloacetate + NADH + H+ (R00342, EC 1.1.1.37). Catalysed by malate dehydrogenase: B0X70_22900.

## Modules complete in this genome
Citrate cycle, first carbon oxidation, oxaloacetate => 2-oxoglutarate (M00010)
Citrate cycle, second carbon oxidation, 2-oxoglutarate => oxaloacetate (M00011)
Gluconeogenesis, oxaloacetate => fructose-6P (M00003)
Citrate cycle (TCA cycle, Krebs cycle) (M00009)
Pyruvate oxidation, pyruvate => acetyl-CoA (M00307)
Methylcitrate cycle (M00982)
